# Pantothenate and CoA biosynthesis - Herbaspirillum hiltneri
KEGG pathway hht00770
Organism: Herbaspirillum hiltneri (Prokaryotes > Bacteria > Betaproteobacteria > Herbaspirillum)
The steps and any description are KEGG's general ones. This genome's genes are matched to them by orthology.
Class: Metabolism > Metabolism of cofactors and vitamins

[Pantothenate biosynthesis, valine/L-aspartate => pantothenate (module M00119, complete in this genome)]
1) L-Valine <=> 3-Methyl-2-oxobutanoic acid. L-Valine + 2-Oxoglutarate <=> 3-Methyl-2-oxobutanoic acid + L-Glutamate (R01214, EC 2.6.1.42). Catalysed by branched-chain amino acid aminotransferase: F506_06630, F506_12495.
2) 3-Methyl-2-oxobutanoic acid => 2-Dehydropantoate. 5,10-Methylenetetrahydrofolate + 3-Methyl-2-oxobutanoic acid + H2O <=> Tetrahydrofolate + 2-Dehydropantoate (R01226, EC 2.1.2.11). Catalysed by 3-methyl-2-oxobutanoate hydroxymethyltransferase: panB (F506_06375).
3) 2-Dehydropantoate <=> (R)-Pantoate. (R)-Pantoate + NADP+ <=> 2-Dehydropantoate + NADPH + H+ (R02472, EC 1.1.1.169). Catalysed by 2-dehydropantoate 2-reductase: F506_04605.
4) New starting compound: L-Aspartate => beta-Alanine. L-Aspartate <=> beta-Alanine + CO2 (R00489, EC 4.1.1.11). Catalysed by aspartate 1-decarboxylase: F506_06780.
5) (R)-Pantoate + beta-Alanine => Pantothenate. ATP + (R)-Pantoate + beta-Alanine <=> AMP + Diphosphate + Pantothenate (R02473, EC 6.3.2.1). Catalysed by pantoate--beta-alanine ligase: F506_15030.

[Coenzyme A biosynthesis, pantothenate => CoA (module M00120, complete in this genome)]
1) Pantothenate => D-4'-Phosphopantothenate. ATP + Pantothenate <=> ADP + D-4'-Phosphopantothenate (R03018, EC 2.7.1.33). Catalysed by type III pantothenate kinase: F506_02895.
2) D-4'-Phosphopantothenate => (R)-4'-Phosphopantothenoyl-L-cysteine. CTP + D-4'-Phosphopantothenate + L-Cysteine <=> CMP + Diphosphate + (R)-4'-Phosphopantothenoyl-L-cysteine (R04231, EC 6.3.2.5). Catalysed by phosphopantothenoylcysteine decarboxylase / phosphopantothenate---cysteine ligase: F506_18755.
3) (R)-4'-Phosphopantothenoyl-L-cysteine => Pantetheine 4'-phosphate. (R)-4'-Phosphopantothenoyl-L-cysteine <=> Pantetheine 4'-phosphate + CO2 (R03269, EC 4.1.1.36). Catalysed by phosphopantothenoylcysteine decarboxylase / phosphopantothenate---cysteine ligase: F506_18755.
4) Pantetheine 4'-phosphate <=> Dephospho-CoA. ATP + Pantetheine 4'-phosphate <=> Diphosphate + Dephospho-CoA (R03035, EC 2.7.7.3). Catalysed by pantetheine-phosphate adenylyltransferase: F506_03460.
5) Dephospho-CoA => CoA. ATP + Dephospho-CoA <=> ADP + CoA (R00130, EC 2.7.1.24). Catalysed by dephospho-CoA kinase: F506_00620.

[Further reactions]
* 3-Aminopropanal => beta-Alanine. 3-Aminopropanal + NAD+ + H2O <=> beta-Alanine + NADH + H+ (R00904, EC 1.2.1.3). Catalysed by aldehyde dehydrogenase (NAD+): F506_12335, F506_16155, F506_21210.
* CoA + Apo-[acyl-carrier protein] => Acyl-carrier protein + Adenosine 3',5'-bisphosphate. CoA + Apo-[acyl-carrier protein] <=> Adenosine 3',5'-bisphosphate + Acyl-carrier protein (R01625, EC 2.7.8.7). Catalysed by holo-[acyl-carrier protein] synthase: F506_09420.
* Pyruvate => (S)-2-Acetolactate. (S)-2-Acetolactate + CO2 <=> 2 Pyruvate (R00226, EC 2.2.1.6). Catalysed by acetolactate synthase I/II/III large subunit: F506_13965, F506_19635, F506_20500; acetolactate synthase I/III small subunit: F506_13960.
* (S)-2-Acetolactate => (R)-2,3-Dihydroxy-3-methylbutanoate. (R)-2,3-Dihydroxy-3-methylbutanoate + NADP+ <=> (S)-2-Acetolactate + NADPH + H+ (R04439, EC 1.1.1.86). Catalysed by ketol-acid reductoisomerase: F506_05860, F506_13955.
* (R)-2,3-Dihydroxy-3-methylbutanoate => 3-Methyl-2-oxobutanoic acid. (R)-2,3-Dihydroxy-3-methylbutanoate <=> 3-Methyl-2-oxobutanoic acid + H2O (R04441, EC 4.2.1.9). Catalysed by dihydroxy-acid dehydratase: F506_19745, F506_20880.
* 5,6-Dihydrouracil => 3-Ureidopropionate. 5,6-Dihydrouracil + H2O <=> 3-Ureidopropionate (R02269, EC 3.5.2.2). Catalysed by dihydropyrimidinase: F506_04095.
* 3-Ureidopropionate => beta-Alanine. 3-Ureidopropionate + H2O <=> beta-Alanine + CO2 + Ammonia (R00905, EC 3.5.1.6). Catalysed by beta-ureidopropionase / N-carbamoyl-L-amino-acid hydrolase: F506_04495, F506_20765.
* Pantetheine => Pantetheine 4'-phosphate. ATP + Pantetheine <=> ADP + Pantetheine 4'-phosphate (R02971, EC 2.7.1.33). Catalysed by type III pantothenate kinase: F506_02895.
* N-((R)-Pantothenoyl)-L-cysteine => (R)-4'-Phosphopantothenoyl-L-cysteine. ATP + N-((R)-Pantothenoyl)-L-cysteine <=> ADP + (R)-4'-Phosphopantothenoyl-L-cysteine (R04391, EC 2.7.1.33). Catalysed by type III pantothenate kinase: F506_02895.

[Compounds on the reference map, across all species]
CoA; Pyruvate; L-Aspartate; Adenosine 3',5'-bisphosphate; L-Cysteine; beta-Alanine; Uracil; 3-Methyl-2-oxobutanoic acid; L-Valine; Acyl-carrier protein; 5,6-Dihydrouracil; (R)-Pantoate; Spermine; Pantetheine; Pantothenate; Dephospho-CoA; 2-Dehydropantoate; (R)-4-Dehydropantoate; (R)-3,3-Dimethylmalate; Pantetheine 4'-phosphate; 3-Ureidopropionate; D-4'-Phosphopantothenate; Apo-[acyl-carrier protein]; N-((R)-Pantothenoyl)-L-cysteine; (R)-2,3-Dihydroxy-3-methylbutanoate; (R)-4'-Phosphopantothenoyl-L-cysteine; 3-Aminopropanal; Pantothenol; (S)-2-Acetolactate; (R)-4-Phosphopantoate

[Modules complete in this genome]
* Valine/isoleucine biosynthesis, pyruvate => valine / 2-oxobutanoate => isoleucine (M00019)
* Pantothenate biosynthesis, valine/L-aspartate => pantothenate (M00119)
* Coenzyme A biosynthesis, pantothenate => CoA (M00120)

[Related pathways]
* Glycolysis / Gluconeogenesis; Pyrimidine metabolism; Alanine, aspartate and glutamate metabolism; Cysteine and methionine metabolism; Arginine and proline metabolism; beta-Alanine metabolism; Propanoate metabolism
